EMBL GEMs Anaerovirgula multivorans SCA: Pentose phosphate pathway
Organism: Anaerovirgula multivorans SCA
14 reactions and 17 genes.
The model file names no subsystems; reactions are grouped by the subsystem or pathway that their identifiers have in BiGG, VMH, KEGG or MetaCyc, so a group may be only a fragment of its pathway.

- 6-Phospho-D-gluconate → 2-Dehydro-3-deoxy-D-gluconate 6-phosphate + H2O in the cytosol. 6-phosphogluconate dehydratase (EC 4.2.1.12), encoded by WP_089281883.1.
- 2-Dehydro-3-deoxy-D-gluconate 6-phosphate → Glyceraldehyde 3-phosphate + Pyruvate in the cytosol. 2-dehydro-3-deoxy-phosphogluconate aldolase (EC 4.1.2.55), encoded by WP_089281340.1 or WP_089282165.1.
- Glyceraldehyde 3-phosphate + Sedoheptulose 7-phosphate ⇌ D-Erythrose 4-phosphate + D-Fructose 6-phosphate in the cytosol. Transaldolase (EC 2.2.1.2), encoded by WP_089281372.1 or WP_089283688.1.
- Sedoheptulose 1,7-bisphosphate ⇌ Dihydroxyacetone phosphate + D-Erythrose 4-phosphate in the cytosol. Sedoheptulose 1,7-bisphosphate D-glyceraldehyde-3-phosphate-lyase (EC 4.1.2.13), encoded by WP_089282517.1 or WP_089285066.1.
- D-Erythrose 4-phosphate + D-Xylulose 5-phosphate ⇌ D-Fructose 6-phosphate + Glyceraldehyde 3-phosphate in the cytosol. Transketolase (EC 2.2.1.1), encoded by WP_089281826.1 and WP_089282042.1.
- Alpha-D-Ribose 5-phosphate + D-Xylulose 5-phosphate ⇌ Glyceraldehyde 3-phosphate + Sedoheptulose 7-phosphate in the cytosol. Transketolase (EC 2.2.1.1), encoded by WP_089281826.1 and WP_089282042.1.
- ATP + Sedoheptulose 7-phosphate → ADP + H+ + Sedoheptulose 1,7-bisphosphate in the cytosol. Phosphofructokinase (s7p) (EC 2.7.1.11), encoded by WP_089284521.1.
- H2O + Sedoheptulose 1,7-bisphosphate → Phosphate + Sedoheptulose 7-phosphate in the cytosol. Sedoheptulose-bisphosphatase (EC 3.1.3.37), encoded by WP_089283689.1.
- D-Glucose 6-phosphate + NADP+ ⇌ 6-phospho-D-glucono-1,5-lactone + H+ + NADPH in the cytosol. Glucose 6-phosphate dehydrogenase (EC 1.1.1.49), encoded by WP_089283551.1.
- D-Glucose 6-phosphate ⇌ Beta D glucose 6 phosphate in the cytosol. Glucose 6 phosphate isomerase (EC 5.3.1.9), encoded by WP_089281756.1.
- NADP+ + Beta D glucose 6 phosphate → 6-phospho-D-glucono-1,5-lactone + H+ + NADPH in the cytosol. Beta-D-Glucose-6-phosphate NADP+ 1-oxoreductase (EC 1.1.1.49), encoded by WP_089283551.1.
- 6-Phospho-D-gluconate + NADP+ → CO2 + NADPH + D-Ribulose 5-phosphate in the cytosol. Phosphogluconate dehydrogenase (EC 1.1.1.44), encoded by WP_089282166.1 or WP_089283552.1.
- D-Ribulose 5-phosphate ⇌ D-Xylulose 5-phosphate in the cytosol. Ribulose 5-phosphate 3-epimerase (EC 5.1.3.1), encoded by WP_089281124.1.
- Alpha-D-Ribose 5-phosphate ⇌ D-Ribulose 5-phosphate in the cytosol. Ribose-5-phosphate isomerase (EC 5.3.1.6), encoded by WP_089283753.1.

Genes: WP_089281340.1, WP_089282165.1, WP_089281883.1, WP_089282517.1, WP_089285066.1, WP_089283551.1, WP_089281756.1, WP_089282166.1, WP_089283552.1, WP_089284521.1, WP_089281124.1, WP_089283753.1, WP_089283689.1, WP_089281372.1, WP_089283688.1, WP_089281826.1, WP_089282042.1